Organism: Filibacter tadaridae. Proteins placed by automatic annotation (unreviewed entries).

Sub-pathway: 2-oxobutanoate from L-threonine
Step 1 of 1: threonine ammonia-lyase (EC 4.3.1.19). Genes: ilvA (FILTAD_01875, A0A3P5X401)
  L-threonine = 2-oxobutanoate + NH4(+) [RHEA:22108]

Sub-pathway: L-isoleucine from 2-oxobutanoate
Step 1 of 4: acetolactate synthase (EC 2.2.1.6). Genes: ilvH (FILTAD_01087, A0A3P5X0L8), ilvB (FILTAD_01088, A0A3P5XB95)
  2 pyruvate + H(+) = (2S)-2-acetolactate + CO2 [RHEA:25249]
Step 2 of 4: ketol-acid reductoisomerase (NADP(+)) (EC 1.1.1.86); ketol-acid reductoisomerase [NAD(P)(+)] (EC 1.1.1.383). Genes: ilvC (FILTAD_01086, A0A3P5X8N9)
  (2R)-2,3-dihydroxy-3-methylbutanoate + NADP(+) = (2S)-2-acetolactate + NADPH + H(+) [RHEA:22068]
  (2R,3R)-2,3-dihydroxy-3-methylpentanoate + NADP(+) = (S)-2-ethyl-2-hydroxy-3-oxobutanoate + NADPH + H(+) [RHEA:13493]
Step 3 of 4: dihydroxy-acid dehydratase (EC 4.2.1.9). Genes: ilvD (FILTAD_01089, A0A3P5X0M7)
  (2R,3R)-2,3-dihydroxy-3-methylpentanoate = (S)-3-methyl-2-oxopentanoate + H2O [RHEA:27694]
  (2R)-2,3-dihydroxy-3-methylbutanoate = 3-methyl-2-oxobutanoate + H2O [RHEA:24809]
Step 4 of 4: branched-chain-amino-acid transaminase (EC 2.6.1.42). Genes: ilvK (FILTAD_02083, A0A3P5XL97)
  L-isoleucine + 2-oxoglutarate = (S)-3-methyl-2-oxopentanoate + L-glutamate [RHEA:24801]
  L-leucine + 2-oxoglutarate = 4-methyl-2-oxopentanoate + L-glutamate [RHEA:18321]
  L-valine + 2-oxoglutarate = 3-methyl-2-oxobutanoate + L-glutamate [RHEA:24813]

Pathway: L-isoleucine biosynthesis (amino-acid biosynthesis) in Filibacter tadaridae.
